AGORA2 Lactobacillus buchneri CD034: Histidine metabolism
Organism: Lactobacillus buchneri CD034
17 reactions and 21 genes.
Reactions are grouped by the subsystem they have in other AGORA2 strains.

reaction | equation | compartment | EC | gene rule | PMID
ATP phosphoribosyltransferase | ATP + 5-Phospho-alpha-D-ribose 1-diphosphate => Diphosphate + 1-(5-Phosphoribosyl)-ATP | cytoplasm | 2.4.2.17 | 1071400.3.728_2.peg or 1071400.3.729_1.peg | -
phosphoribosyl-ATP pyrophosphatase | Water + 1-(5-Phosphoribosyl)-ATP => proton + Diphosphate + 1-(5-Phosphoribosyl)-AMP | cytoplasm | 3.6.1.31 | 1071400.3.734_5_4.peg or 1071400.3.735_4.peg | -
phosphoribosyl-AMP cyclohydrolase | Water + 1-(5-Phosphoribosyl)-AMP => 1-(5-Phosphoribosyl)-5-[(5-phosphoribosylamino)methylideneamino]imidazole-4-carboxamide | cytoplasm | 3.5.4.19 | 1071400.3.734_5_4.peg | -
1-(5-phosphoribosyl)-5-[(5-phosphoribosylamino)methylideneamino)imidazole-4-carboxamide isomerase | 1-(5-Phosphoribosyl)-5-[(5-phosphoribosylamino)methylideneamino]imidazole-4-carboxamide <=> 5-[(5-phospho-1-deoxyribulos-1-ylamino)methylideneamino]-1-(5-phosphoribosyl)imidazole-4-carboxamide | cytoplasm | 5.3.1.16 | 1071400.3.732_6.peg | -
Imidazole-glycerol-3-phosphate synthase | L-glutamine + 5-[(5-phospho-1-deoxyribulos-1-ylamino)methylideneamino]-1-(5-phosphoribosyl)imidazole-4-carboxamide => 5-Amino-1-(5-Phospho-D-ribosyl)imidazole-4-carboxamide + D-erythro-1-(Imidazol-4-yl)glycerol 3-phosphate + L-glutamate + proton | cytoplasm | 2.4.2.- | 1071400.3.731_7.peg | -
imidazoleglycerol-phosphate dehydratase | D-erythro-1-(Imidazol-4-yl)glycerol 3-phosphate => Water + 3-(Imidazol-4-yl)-2-oxopropyl phosphate | cytoplasm | 4.2.1.19 | 1071400.3.730_8.peg | -
Histidinol-phosphate aminotransferase (EC 2.6.1.9) | 2-Oxoglutarate + L-Histidinol phosphate <=> L-glutamate + 3-(Imidazol-4-yl)-2-oxopropyl phosphate | cytoplasm | 2.6.1.9 | 1071400.3.1792_9.peg or 1071400.3.736_9.peg | -
histidinol-phosphatase | Water + L-Histidinol phosphate => L-Histidinol + hydrogenphosphate | cytoplasm | 3.1.3.15 | 1071400.3.727_11.peg | -
histidinol dehydrogenase | Water + L-Histidinol + 2 Nicotinamide adenine dinucleotide => 3 proton + L-histidine + 2 Nicotinamide adenine dinucleotide - reduced | cytoplasm | 1.1.1.23 | 1071400.3.664_15.peg | -
Histidine Decarboxylase | proton + L-histidine => Carbon dioxide + Histamine | cytoplasm | 4.1.1.22, 4.1.1.28 | WP_014939715.1 | -
L-histidinol:NAD+ oxidoreductase | L-Histidinol + Nicotinamide adenine dinucleotide <=> proton + L-Histidinal + Nicotinamide adenine dinucleotide - reduced | cytoplasm | - | LBUCD034_RS03225 or WP_014939591.1 or WP_014939591.1 or LBUCD034_RS03225 | -
L-histidinal:NAD+ oxidoreductase | Water + L-Histidinal + Nicotinamide adenine dinucleotide => 2 proton + L-histidine + Nicotinamide adenine dinucleotide - reduced | cytoplasm | - | LBUCD034_RS03225 or WP_014939591.1 or LBUCD034_RS03225 or WP_014939591.1 | -
Imidazole Acetaldeyde Dehydrogenase | Water + imidazole-4-acetaldehyde + Nicotinamide adenine dinucleotide => 2 proton + imidazol-4-ylacetate + Nicotinamide adenine dinucleotide - reduced | cytoplasm | 1.2.1.3 | WP_014939706.1 | -
iad[c] amidohydrolase | Water + Indole-3-acetamide => indole-3-acetate + Ammonium | cytoplasm | 3.5.1.4 | LBUCD034_RS11180 | -
Imidazolonepropionase | 4-Imidazolone-5-propanoate + Water => N-Formimidoyl-L-glutamate + proton | cytoplasm | 3.5.2.7 | WP_014939064.1 or WP_014939065.1 or WP_014939102.1 | -
formimidoylglutamase | N-Formimidoyl-L-glutamate + Water + proton => Formamide + L-glutamate | cytoplasm | 3.5.3.8 | LBUCD034_RS01955 | -
N-Formyl-L-aspartate amidohydrolase | Water + N-Formyl-L-aspartate <=> L-aspartate + Formate | cytoplasm | - | LBUCD034_RS06865 | -